Clusters of the STRING functional association network
Organism: Sinorhizobium americanum

Mixed, incl. ICL/PEPM domain, and Fatty acid hydroxylase: APG89777.1 (Pyrimidine 5-nucleotidase); APG89778.1 (Desaturase); APG89779.1 (Hypothetical protein); ada-2 (Bifunctional transcriptional activator/DNA repair enzyme Ada); APG89781.1 (Carboxyvinyl-carboxyphosphonate phosphorylmutase)
Mixed, incl. SGNH domain, and Uracil-DNA glycosylase-like: APG91391.1 (HTH-type transcriptional regulator YbaO); APG91392.1 (uracil-DNA glycosylase); APG91393.1 (Exopolysaccharide biosynthesis protein); oatA (O-acetyltransferase OatA); APG91492.1 (Hypothetical protein); oatA-2 (O-acetyltransferase OatA); APG91714.1 (CreA family protein)
Mixed, incl. Xylene degradation, and Prolyl oligopeptidase family: APG90063.1 (Hypothetical protein); APG90143.1 (Exported protein); APG90144.1 (Hypothetical protein); APG90373.1 (Hypothetical protein); ptrB (Peptidase S9A family); catE (Catechol-2,3-dioxygenase); APG90533.1 (Acetyltransferase protein); APG91049.1 (Hypothetical protein); APG91050.1 (Hypothetical protein); APG91342.1 (MFS permease); APG91488.1 (Hypothetical protein); APG91750.1 (N-methyl-l-tryptophan oxidase); APG92177.1 (Hypothetical protein); APG92178.1 (Hypothetical protein); APG92180.1 (vWFA-like protein with metal ion dependent adhesion motif (MIDAS))
Xylene degradation, and Dienelactone hydrolase family: APG90063.1 (Hypothetical protein); catE (Catechol-2,3-dioxygenase); APG91488.1 (Hypothetical protein); APG92177.1 (Hypothetical protein); APG92178.1 (Hypothetical protein); APG92180.1 (vWFA-like protein with metal ion dependent adhesion motif (MIDAS))
Mixed, incl. Peptide deformylase, and tRNA pseudouridine synthesis: rmuC (DNA recombination protein RmuC); APG89762.1 (Oxidoreductase protein); def (Peptide deformylase Def); fmt (methionyl-tRNA formyltransferase Fmt); truA (tRNA pseudouridine synthase A)
Mixed, incl. Ferritin-like, and Major facilitator superfamily: APG90143.1 (Exported protein); APG90144.1 (Hypothetical protein); APG91049.1 (Hypothetical protein); APG91050.1 (Hypothetical protein); APG91342.1 (MFS permease)
Mixed, incl. Aminobenzoate degradation, and LysE type translocator: APG89852.1 (Hypothetical protein); APG89853.1 (Hypothetical protein); APG91187.1 (Alpha/beta hydrolase fold protein); APG91188.1 (Hypothetical protein); APG91228.1 (Acetyltransferase); APG91229.1 (Hypothetical protein); APG91230.1 (Amidase); APG91665.1 (Metal chaperone, involved in Fe-nitrile hydratase activation, GTPase o); nthB (Nitrile hydratase subunit beta); nthA (Nitrile hydratase subunit alpha); APG91668.1 (Transmembrane protein); APG91831.1 (Hypothetical protein); APG91832.1 (Hypothetical protein); APG91833.1 (Hypothetical protein); APG92486.1 (NADH dehydrogenase); hss (Homospermidine synthase Hss); APG92488.1 (Outer membrane lipoprotein omp10)
Mixed, incl. Aminobenzoate degradation, and Nitrile hydratase beta subunit: APG89852.1 (Hypothetical protein); APG89853.1 (Hypothetical protein); APG91230.1 (Amidase); APG91665.1 (Metal chaperone, involved in Fe-nitrile hydratase activation, GTPase o); nthB (Nitrile hydratase subunit beta); nthA (Nitrile hydratase subunit alpha); APG91668.1 (Transmembrane protein)
Mixed, incl. Putative glucoamylase, and Reductive iron assimilation: APG91187.1 (Alpha/beta hydrolase fold protein); APG91188.1 (Hypothetical protein); APG91831.1 (Hypothetical protein); APG91832.1 (Hypothetical protein); APG91833.1 (Hypothetical protein)
Mostly uncharacterized, incl. SEC-C motif, and Interstrand cross-link repair: APG91262.1 (Hypothetical protein); APG91263.1 (Short chain dehydrogenase/reductase family protein); APG91264.1 (Pyruvate/2-oxoglutarate dehydrogenase complex, dihydrolipoamide acyltr); APG91265.1 (Transmembrane protein); APG91266.1 (Hypothetical protein); APG91267.1 (Hypothetical protein); APG91268.1 (ErfK/YbiS/YhnG oxidoreductase); APG91269.1 (2,5-dichloro-2,5-cyclohexadiene-1,4-diol dehydrogenase); APG91270.1 (Hypothetical protein); APG91271.1 (Glutamate-rich protein grpB); APG91677.1 (N-acetyltransferase GCN5)
Mixed, incl. SEC-C motif, and Interstrand cross-link repair: APG91262.1 (Hypothetical protein); APG91263.1 (Short chain dehydrogenase/reductase family protein); APG91264.1 (Pyruvate/2-oxoglutarate dehydrogenase complex, dihydrolipoamide acyltr); APG91265.1 (Transmembrane protein); APG91266.1 (Hypothetical protein)
Mixed, incl. LysE type translocator, and WYL domain: APG89675.1 (Lysine exporter protein); APG90362.1 (Transcriptional regulator); APG90363.1 (RhtB family transporter); APG90364.1 (Cytochrome c-556); APG92560.1 (Hypothetical protein); APG92561.1 (Hypothetical protein); APG92562.1 (Lysine exporter protein); APG92569.1 (Hypothetical protein); APG92570.1 (Acetyltransferase protein); APG92571.1 (Membrane protein); APG92573.1 (Hypothetical protein); APG92574.1 (Hypothetical protein); APG92575.1 (Rhodanese domain protein UPF0176, cyanobacterial/alphaproteobacterial ); APG92742.1 (Hypothetical protein); APG92745.1 (Oxidoreductase YgfF); APG92746.1 (Hypothetical protein); APG92747.1 (Lysine exporter protein); APG92846.1 (Lysine exporter protein)
Mixed, incl. LysE type translocator, and WYL domain: APG89675.1 (Lysine exporter protein); APG90362.1 (Transcriptional regulator); APG90363.1 (RhtB family transporter); APG90364.1 (Cytochrome c-556); APG92560.1 (Hypothetical protein); APG92561.1 (Hypothetical protein); APG92562.1 (Lysine exporter protein); APG92742.1 (Hypothetical protein); APG92745.1 (Oxidoreductase YgfF); APG92746.1 (Hypothetical protein); APG92747.1 (Lysine exporter protein); APG92846.1 (Lysine exporter protein)
Mixed, incl. WYL domain, and LysE type translocator: APG90362.1 (Transcriptional regulator); APG90363.1 (RhtB family transporter); APG90364.1 (Cytochrome c-556); APG92742.1 (Hypothetical protein); APG92745.1 (Oxidoreductase YgfF); APG92746.1 (Hypothetical protein); APG92747.1 (Lysine exporter protein)
LysE type translocator, and Glyoxalase-related protein: APG89675.1 (Lysine exporter protein); APG92560.1 (Hypothetical protein); APG92561.1 (Hypothetical protein); APG92562.1 (Lysine exporter protein); APG92846.1 (Lysine exporter protein)
Mixed, incl. CYTH domain, and CHAD domain: APG92569.1 (Hypothetical protein); APG92570.1 (Acetyltransferase protein); APG92571.1 (Membrane protein); APG92573.1 (Hypothetical protein); APG92574.1 (Hypothetical protein); APG92575.1 (Rhodanese domain protein UPF0176, cyanobacterial/alphaproteobacterial )
Mixed, incl. RND efflux pump, membrane fusion protein, barrel-sandwich domain, and Acriflavin resistance protein: proP (Proline/betaine transporter ProP); bepR (HTH-type transcriptional repressor BepR); acrF (Acriflavine resistance protein F); ttgA (Toluene efflux pump periplasmic linker protein TtgA); APG89508.1 (Hypothetical protein); APG89766.1 (Transmembrane protein); dapE (Succinyl-diaminopimelate desuccinylase); bepE (Efflux pump membrane transporter BepE); bepF (Efflux pump periplasmic linker BepF); APG89770.1 (Lipase / esterase); APG90621.1 (TetR family transcriptional regulator); APG90622.1 (Membrane efflux protein); APG90623.1 (Cation/multidrug efflux protein); APG90624.1 (TetR family transcriptional regulator); lolC (Lipoprotein-releasing system transmembrane protein LolC); lolD (Lipoprotein-releasing system ATP-binding protein LolD); amiC (N-acetylmuramoyl-L-alanine amidase AmiC); tolC (TolC outer membrane protein); APG91078.1 (Hypothetical protein); APG91247.1 (Multidrug-efflux transporter); tetA (Tetracycline resistance protein, class C); norM (Multidrug resistance protein NorM); APG91589.1 (MFS-type transporter); APG91616.1 (RND family efflux transporter MFP subunit); bepG (Efflux pump membrane transporter BepG); macA (Macrolide-specific efflux protein MacA); macB (Macrolide export ATP-binding/permease protein MacB); APG91705.1 (Transporter); mdtA (Multidrug resistance protein MdtA); APG91707.1 (Hypothetical protein); APG91708.1 (Cyclase family protein); APG91709.1 (4-carboxymuconolactone decarboxylase domain/alkylhydroperoxidase AhpD ); APG92100.1 (Hypothetical protein); APG92101.1 (RND family efflux transporter MFP subunit); nolG (Nodulation protein NolG); APG92365.1 (ABC-type antimicrobial peptide transport system, permease component); bepG-2 (Efflux pump membrane transporter BepG); bepF-2 (Efflux pump periplasmic linker BepF); APG92491.1 (RND family efflux transporter MFP subunit); APG92589.1 (EmrB/QacA subfamily drug resistance transporter); emrK (Multidrug resistance protein K); APG92591.1 (TetR family transcriptional regulator); APG92832.1 (Outer membrane lipoproteins carrier protein); proP-2 (Proline/betaine transporter ProP); APG92948.1 (Hypothetical protein)
Mixed, incl. RND efflux pump, membrane fusion protein, and Acriflavin resistance protein: acrF (Acriflavine resistance protein F); ttgA (Toluene efflux pump periplasmic linker protein TtgA); APG89766.1 (Transmembrane protein); dapE (Succinyl-diaminopimelate desuccinylase); bepE (Efflux pump membrane transporter BepE); bepF (Efflux pump periplasmic linker BepF); APG89770.1 (Lipase / esterase); APG90621.1 (TetR family transcriptional regulator); APG90622.1 (Membrane efflux protein); APG90623.1 (Cation/multidrug efflux protein); APG90624.1 (TetR family transcriptional regulator); lolC (Lipoprotein-releasing system transmembrane protein LolC); lolD (Lipoprotein-releasing system ATP-binding protein LolD); amiC (N-acetylmuramoyl-L-alanine amidase AmiC); tolC (TolC outer membrane protein); APG91616.1 (RND family efflux transporter MFP subunit); bepG (Efflux pump membrane transporter BepG); macA (Macrolide-specific efflux protein MacA); macB (Macrolide export ATP-binding/permease protein MacB); APG91705.1 (Transporter); mdtA (Multidrug resistance protein MdtA); APG91707.1 (Hypothetical protein); APG91708.1 (Cyclase family protein); APG91709.1 (4-carboxymuconolactone decarboxylase domain/alkylhydroperoxidase AhpD ); APG92100.1 (Hypothetical protein); APG92101.1 (RND family efflux transporter MFP subunit); nolG (Nodulation protein NolG); APG92365.1 (ABC-type antimicrobial peptide transport system, permease component); bepG-2 (Efflux pump membrane transporter BepG); bepF-2 (Efflux pump periplasmic linker BepF); APG92491.1 (RND family efflux transporter MFP subunit); APG92832.1 (Outer membrane lipoproteins carrier protein)
Mixed, incl. RND efflux pump, membrane fusion protein, and MMPL family: acrF (Acriflavine resistance protein F); ttgA (Toluene efflux pump periplasmic linker protein TtgA); APG89766.1 (Transmembrane protein); dapE (Succinyl-diaminopimelate desuccinylase); bepE (Efflux pump membrane transporter BepE); bepF (Efflux pump periplasmic linker BepF); APG89770.1 (Lipase / esterase); lolC (Lipoprotein-releasing system transmembrane protein LolC); lolD (Lipoprotein-releasing system ATP-binding protein LolD); amiC (N-acetylmuramoyl-L-alanine amidase AmiC); tolC (TolC outer membrane protein); APG91616.1 (RND family efflux transporter MFP subunit); bepG (Efflux pump membrane transporter BepG); macA (Macrolide-specific efflux protein MacA); macB (Macrolide export ATP-binding/permease protein MacB); APG92100.1 (Hypothetical protein); APG92101.1 (RND family efflux transporter MFP subunit); nolG (Nodulation protein NolG); APG92365.1 (ABC-type antimicrobial peptide transport system, permease component); bepG-2 (Efflux pump membrane transporter BepG); bepF-2 (Efflux pump periplasmic linker BepF); APG92491.1 (RND family efflux transporter MFP subunit); APG92832.1 (Outer membrane lipoproteins carrier protein)
Cationic antimicrobial peptide (CAMP) resistance, and FtsX-like permease family: acrF (Acriflavine resistance protein F); ttgA (Toluene efflux pump periplasmic linker protein TtgA); lolC (Lipoprotein-releasing system transmembrane protein LolC); lolD (Lipoprotein-releasing system ATP-binding protein LolD); amiC (N-acetylmuramoyl-L-alanine amidase AmiC); tolC (TolC outer membrane protein); APG91616.1 (RND family efflux transporter MFP subunit); bepG (Efflux pump membrane transporter BepG); macA (Macrolide-specific efflux protein MacA); macB (Macrolide export ATP-binding/permease protein MacB); APG92365.1 (ABC-type antimicrobial peptide transport system, permease component); bepG-2 (Efflux pump membrane transporter BepG); bepF-2 (Efflux pump periplasmic linker BepF); APG92491.1 (RND family efflux transporter MFP subunit); APG92832.1 (Outer membrane lipoproteins carrier protein)
beta-Lactam resistance: acrF (Acriflavine resistance protein F); ttgA (Toluene efflux pump periplasmic linker protein TtgA); tolC (TolC outer membrane protein); APG91616.1 (RND family efflux transporter MFP subunit); APG92491.1 (RND family efflux transporter MFP subunit)
FtsX-like permease family, and Lipoprotein transport: lolC (Lipoprotein-releasing system transmembrane protein LolC); lolD (Lipoprotein-releasing system ATP-binding protein LolD); macA (Macrolide-specific efflux protein MacA); macB (Macrolide export ATP-binding/permease protein MacB); APG92365.1 (ABC-type antimicrobial peptide transport system, permease component)
Mixed, incl. Alpha/beta hydrolase fold, and Cobalt ion binding: APG89766.1 (Transmembrane protein); dapE (Succinyl-diaminopimelate desuccinylase); bepE (Efflux pump membrane transporter BepE); bepF (Efflux pump periplasmic linker BepF); APG89770.1 (Lipase / esterase)
Protein folding, and ATP-dependent peptidase activity: trxA (Thioredoxin); hslV (ATP-dependent protease subunit HslV); hslU (ATP-dependent protease ATPase subunit HslU); dnaJ (Chaperone protein DnaJ); dnaK (Chaperone protein DnaK); hrcA (Heat-inducible transcription repressor HrcA); grpE (Heat shock protein GrpE); hspH (Small heat shock protein HspH); hslO (Hsp33 protein); groEL (Chaperonin GroEL); groES (Co-chaperonin GroES); dnaJ-2 (Chaperone protein DnaJ); APG90421.1 (Molecular chaperone, Hsp70 family); groEL-2 (Chaperonin GroEL); clpP (ATP-dependent Clp protease proteolytic subunit 2); clpX (ATP-dependent Clp protease ATP-binding subunit ClpX); lonA (Endopeptidase La (ATP-dependent protease La 1)); trxB (NADPH dependent thioredoxin reductase TrxB); gor (Glutathione reductase Gor); dnaJ-3 (Chaperone protein DnaJ); clpP-2 (ATP-dependent Clp protease proteolytic subunit 3); clpB (Endopeptidase Clp ATP-binding subunit ClpB); hspD (Small heat shock protein HspD); APG92811.1 (Thioredoxin); APG92891.1 (RNA-binding S4 domain-containing protein)
Mixed, incl. Aromatic amino acid family catabolic process, and Antioxidant: APG91705.1 (Transporter); mdtA (Multidrug resistance protein MdtA); APG91707.1 (Hypothetical protein); APG91708.1 (Cyclase family protein); APG91709.1 (4-carboxymuconolactone decarboxylase domain/alkylhydroperoxidase AhpD )
Mixed, incl. Sugar transporter, conserved site, and Sugar (and other) transporter: proP (Proline/betaine transporter ProP); APG91247.1 (Multidrug-efflux transporter); tetA (Tetracycline resistance protein, class C); norM (Multidrug resistance protein NorM); APG91589.1 (MFS-type transporter); APG92589.1 (EmrB/QacA subfamily drug resistance transporter); emrK (Multidrug resistance protein K); APG92591.1 (TetR family transcriptional regulator); proP-2 (Proline/betaine transporter ProP); APG92948.1 (Hypothetical protein)
Sugar (and other) transporter, and Drug resistance transporter EmrB-like: APG91247.1 (Multidrug-efflux transporter); APG91589.1 (MFS-type transporter); APG92589.1 (EmrB/QacA subfamily drug resistance transporter); emrK (Multidrug resistance protein K); APG92591.1 (TetR family transcriptional regulator)
Protein folding, and ATP-dependent peptidase activity: hslV (ATP-dependent protease subunit HslV); hslU (ATP-dependent protease ATPase subunit HslU); dnaJ (Chaperone protein DnaJ); dnaK (Chaperone protein DnaK); hrcA (Heat-inducible transcription repressor HrcA); grpE (Heat shock protein GrpE); groEL (Chaperonin GroEL); groES (Co-chaperonin GroES); dnaJ-2 (Chaperone protein DnaJ); APG90421.1 (Molecular chaperone, Hsp70 family); groEL-2 (Chaperonin GroEL); clpP (ATP-dependent Clp protease proteolytic subunit 2); clpX (ATP-dependent Clp protease ATP-binding subunit ClpX); lonA (Endopeptidase La (ATP-dependent protease La 1)); dnaJ-3 (Chaperone protein DnaJ); clpP-2 (ATP-dependent Clp protease proteolytic subunit 3); clpB (Endopeptidase Clp ATP-binding subunit ClpB); hspD (Small heat shock protein HspD)
Mixed, incl. RTX calcium-binding nonapeptide repeat, and Type I protein secretion system complex: APG89572.1 (GNAT family acetyltransferase); APG89573.1 (Transcriptional regulator); APG89575.1 (Major facilitator superfamily MFS-1); APG89577.1 (Hypothetical protein); ccdB (Plasmid maintenance protein, CcdB); APG90105.1 (Hypothetical protein); APG90106.1 (Hemolysin); APG90306.1 (Protease); APG91085.1 (FAD dependent oxidoreductase); prsE (Type I secretion system membrane fusion protein PrsE); APG91087.1 (Type I secretion system ATPase); APG91170.1 (Alkaline phosphatase); APG91594.1 (Hemolysin); APG91672.1 (Calcium-binding hemolysin-like protein); APG92135.1 (RTX toxin hemolysin-type protein); APG92319.1 (Alkaline phosphatase); APG92638.1 (Hypothetical protein); APG92639.1 (Hypothetical protein); APG92640.1 (Type I secretion system ATPase); aprD (Alkaline protease secretion ATP-binding protein AprD); prsE-2 (Type I secretion system membrane fusion protein PrsE); APG92800.1 (Hemolysin); APG92801.1 (Hypothetical protein); APG92802.1 (Hypothetical protein)
Mixed, incl. RTX calcium-binding nonapeptide repeat, and Type I protein secretion system complex: APG90105.1 (Hypothetical protein); APG90106.1 (Hemolysin); APG90306.1 (Protease); APG91085.1 (FAD dependent oxidoreductase); prsE (Type I secretion system membrane fusion protein PrsE); APG91087.1 (Type I secretion system ATPase); APG91170.1 (Alkaline phosphatase); APG91594.1 (Hemolysin); APG91672.1 (Calcium-binding hemolysin-like protein); APG92135.1 (RTX toxin hemolysin-type protein); APG92319.1 (Alkaline phosphatase); APG92638.1 (Hypothetical protein); APG92639.1 (Hypothetical protein); APG92640.1 (Type I secretion system ATPase); aprD (Alkaline protease secretion ATP-binding protein AprD); prsE-2 (Type I secretion system membrane fusion protein PrsE); APG92800.1 (Hemolysin); APG92801.1 (Hypothetical protein); APG92802.1 (Hypothetical protein)
Mixed, incl. RTX calcium-binding nonapeptide repeat, and Type I protein secretion system complex: APG90306.1 (Protease); APG91085.1 (FAD dependent oxidoreductase); prsE (Type I secretion system membrane fusion protein PrsE); APG91087.1 (Type I secretion system ATPase); APG91170.1 (Alkaline phosphatase); APG91594.1 (Hemolysin); APG91672.1 (Calcium-binding hemolysin-like protein); APG92135.1 (RTX toxin hemolysin-type protein); APG92319.1 (Alkaline phosphatase); APG92638.1 (Hypothetical protein); APG92639.1 (Hypothetical protein); APG92640.1 (Type I secretion system ATPase); aprD (Alkaline protease secretion ATP-binding protein AprD); prsE-2 (Type I secretion system membrane fusion protein PrsE)
RTX calcium-binding nonapeptide repeat (4 copies), and Type I protein secretion system complex: APG90306.1 (Protease); APG91085.1 (FAD dependent oxidoreductase); prsE (Type I secretion system membrane fusion protein PrsE); APG91087.1 (Type I secretion system ATPase); APG91170.1 (Alkaline phosphatase); APG91672.1 (Calcium-binding hemolysin-like protein); APG92319.1 (Alkaline phosphatase)
Protein folding chaperone, and DnaJ domain: hslV (ATP-dependent protease subunit HslV); hslU (ATP-dependent protease ATPase subunit HslU); dnaJ (Chaperone protein DnaJ); dnaK (Chaperone protein DnaK); hrcA (Heat-inducible transcription repressor HrcA); grpE (Heat shock protein GrpE); groEL (Chaperonin GroEL); groES (Co-chaperonin GroES); dnaJ-2 (Chaperone protein DnaJ); APG90421.1 (Molecular chaperone, Hsp70 family); groEL-2 (Chaperonin GroEL); lonA (Endopeptidase La (ATP-dependent protease La 1)); dnaJ-3 (Chaperone protein DnaJ)
Mixed, incl. Type I protein secretion system complex, and Type I secretion membrane fusion protein, HlyD family: APG92638.1 (Hypothetical protein); APG92639.1 (Hypothetical protein); APG92640.1 (Type I secretion system ATPase); aprD (Alkaline protease secretion ATP-binding protein AprD); prsE-2 (Type I secretion system membrane fusion protein PrsE)
Protein folding chaperone: dnaJ (Chaperone protein DnaJ); dnaK (Chaperone protein DnaK); groEL (Chaperonin GroEL); groES (Co-chaperonin GroES); groEL-2 (Chaperonin GroEL)
Mixed, incl. Regulation of growth, and ATPase inhibitor activity: APG89572.1 (GNAT family acetyltransferase); APG89573.1 (Transcriptional regulator); APG89575.1 (Major facilitator superfamily MFS-1); APG89577.1 (Hypothetical protein); ccdB (Plasmid maintenance protein, CcdB)
Mixed, incl. Poly-hydroxybutyrate metabolic process, and Aminotransferases, class-I, pyridoxal-phosphate-binding site: APG89368.1 (Polyhydroxyalkanoate depolymerase); phbC (Poly-beta-hydroxybutyrate polymerase PhbC); APG90989.1 (Hypothetical protein); aatC (Aminotransferase AatC); phaR (Polyhydroxyalkanoate synthesis regulator PhaR)
Mixed, incl. Periplasmic binding protein, and ABC transporter, permease protein, BtuC-like: APG91182.1 (Periplasmic binding protein); APG91183.1 (Efflux protein); APG91184.1 (Fe(3+)-citrate import system permease protein YfmD); APG91185.1 (ABC transporter permease protein YvrB); fhuC (Iron(3+)-hydroxamate import ATP-binding protein FhuC); APG91818.1 (Iron ABC transport system, solute-binding protein); APG92062.1 (Hypothetical protein); APG92063.1 (Hypothetical protein); APG92064.1 (Hypothetical protein); APG92066.1 (Hypothetical protein); APG92067.1 (Hemin uptake protein); hmuS (Hemin transport protein HmuS); hmuT (Hemin-binding periplasmic protein HmuT); hmuU (Hemin transport system permease HmuU); hmuV (Hemin import ATP-binding protein HmuV); APG92072.1 (Hypothetical protein); APG92073.1 (Hypothetical protein)
Mixed, incl. Iron ion homeostasis, and ABC transporter, permease protein, BtuC-like: APG92062.1 (Hypothetical protein); APG92063.1 (Hypothetical protein); APG92064.1 (Hypothetical protein); APG92066.1 (Hypothetical protein); APG92067.1 (Hemin uptake protein); hmuS (Hemin transport protein HmuS); hmuT (Hemin-binding periplasmic protein HmuT); hmuU (Hemin transport system permease HmuU); hmuV (Hemin import ATP-binding protein HmuV); APG92072.1 (Hypothetical protein); APG92073.1 (Hypothetical protein)
Mixed, incl. Periplasmic binding protein, and ABC transporter, permease protein, BtuC-like: APG92067.1 (Hemin uptake protein); hmuS (Hemin transport protein HmuS); hmuT (Hemin-binding periplasmic protein HmuT); hmuU (Hemin transport system permease HmuU); hmuV (Hemin import ATP-binding protein HmuV)
